# glg1a
Organism: Danio rerio

Ligands in cell-cell communication lists:
selp: listed by CellChatDB, ConnectomeDB2025; SELE signalling; cell-cell contact; inferred from the human pair; PMID 11404363
fgf18a: listed by ConnectomeDB2025; inferred from the human pair; PMID 20023171